# RNA processing > pre-mRNA splicing > U2-type-intron-specific major spliceosome > U1 small nuclear ribonucleoprotein particle (snRNP) > pre-mRNA splicing regulator (DDX5)

Organism: Erigeron canadensis
Source: MapMan bin assignment (PLAZA 5.0)

Genes assigned to this bin (2):
- ECA232G1967
- ECA247G2965

Identifier: 16.2.1.1.4
Parent bin: RNA processing > pre-mRNA splicing > U2-type-intron-specific major spliceosome > U1 small nuclear ribonucleoprotein particle (snRNP)
